EMBL GEMs Streptomyces olivaceus NRRL B 3009: Cysteine Metabolism
Organism: Streptomyces olivaceus NRRL B 3009
9 reactions and 14 genes.
The model file names no subsystems; reactions are grouped by the subsystem or pathway that their identifiers have in BiGG, VMH, KEGG or MetaCyc, so a group may be only a fragment of its pathway.

- Cys-Gly + H2O -> L-Cysteine + Glycine in the cytosol. Alanyl aminopeptidase (cys-gly) (EC 3.4.13.18), encoded by WP_031030723.1 or WP_031040287.1.
- L-Cysteine + H2O -> Hydrogen sulfide + Ammonium + Pyruvate in the cytosol. Cysteine Desulfhydrase (EC 4.4.1.8), encoded by WP_031036655.1.
- O-Acetyl-L-serine + Hydrogen sulfide -> Acetate + L-Cysteine + H+ in the cytosol. Cysteine synthase (EC 2.5.1.65), encoded by WP_031029423.1 or FYC74_RS05350 or WP_031038835.1 or WP_043485350.1.
- ATP + GTP + H2O + Sulfate -> Adenosine 5'-phosphosulfate + GDP + Phosphate + Diphosphate in the cytosol. Sulfate adenyltransferase (EC 2.7.7.4), encoded by tuf or (WP_031043098.1 and WP_078535735.1).
- Adenosine 5'-phosphosulfate + ATP -> ADP + H+ + 3'-Phosphoadenylyl sulfate in the cytosol. Adenylyl-sulfate kinase (EC 2.7.1.25), encoded by WP_078892454.1 or (WP_031043098.1 and WP_078535735.1).
- 3'-Phosphoadenylyl sulfate + Reduced thioredoxin -> 2 H+ + Adenosine 3',5'-bisphosphate + Sulfite + Oxidized thioredoxin in the cytosol. Phosphoadenylyl-sulfate reductase (thioredoxin) (EC 1.8.4.8), encoded by trxA or trxA or WP_031043107.1.
- H2O + Adenosine 3',5'-bisphosphate -> AMP + Phosphate in the cytosol. 3',5'-bisphosphate nucleotidase (EC 3.1.3.7), no gene assigned.
- 2 Reduced glutathione + S-Sulfo-L-cysteine -> L-Cysteine + Oxidized glutathione + H+ + Sulfite in the cytosol. S-sulfo-L-cysteine sulfite lyase, no gene assigned.
- Acetyl-CoA + L-Serine <-> O-Acetyl-L-serine + CoA in the cytosol. Serine O-acetyltransferase (EC 2.3.1.30), encoded by FYC74_RS28540.